Organism: Arthrobacter terricola. Proteins placed by automatic annotation (unreviewed entries).

Member: coproporphyrinogen III oxidase (coproporphyrin-forming) (EC 1.3.3.15). Genes: hemG (E1809_16495, A0A4R5KDT1)
  coproporphyrinogen III + 3 O2 = coproporphyrin III + 3 H2O2 [RHEA:43436]
Member: coproporphyrin ferrochelatase (EC 4.99.1.9). Genes: cpfC (E1809_16505, A0A4V2ZSF6)
  Fe-coproporphyrin III + 2 H(+) = coproporphyrin III + Fe(2+) [RHEA:49572]

Pathway: protoheme biosynthesis (porphyrin-containing compound metabolism) in Arthrobacter terricola.
